Pyruvate metabolism in Alistipes shahii ERR2221307
Subsystem of AGORA2 Alistipes shahii ERR2221307, a genome-scale metabolic model of Alistipes shahii ERR2221307, version 2.01. It holds 13 reactions and 12 genes.

1. aldehyde dehydrogenase (aminoacetaldehyde, nad[c]) (AACGLYDH), EC 1.2.1.3
   Aminoacetaldehyde + H2O + NAD+ ⇌ Glycine + 2 H+ + NADH  (cytosol)
   Genes: ERR2221307.contigs.RAST.CDS.2771
   MetaNetX MNXR27865

2. acetate kinase (ACKr), EC 2.7.2.1
   Acetate + ATP ⇌ Acetyl phosphate + ADP  (cytosol)
   Genes: ERR2221307.contigs.RAST.CDS.917
   MetaNetX MNXR390

3. phosphotransacetylase (PTAr), EC 2.3.1.8
   Acetyl-CoA + phosphate ⇌ Acetyl phosphate + CoA  (cytosol)
   MetaNetX MNXR4502

4. alcohol dehydrogenase (butanol) (ALCD4), EC 1.1.1.-
   butanol + NAD+ ⇌ Butanal + H+ + NADH  (cytosol)
   Genes: (ERR2221307.contigs.RAST.CDS.1663 or ERR2221307.contigs.RAST.CDS.1664) and unknown gene
   MetaNetX MNXR15352

5. Malic Enzyme (NADP) (ME2), EC 1.1.1.40
   L-malate + NADP+ → CO2 + NADPH + Pyruvate  (cytosol)
   Genes: ERR2221307.contigs.RAST.CDS.290
   Rhea 18256; KEGG R00216; MetaNetX MNXR101443

6. D-Lactate Dehydrogenase (LDH_D), EC 1.1.1.28
   D-lactate + NAD+ ⇌ H+ + NADH + Pyruvate  (cytosol)
   Genes: ERR2221307.contigs.RAST.CDS.737
   Rhea 16372; KEGG R00704; MetaNetX MNXR101037

7. pyruvate formate lyase (PFL), EC 2.3.1.54
   CoA + Pyruvate → Acetyl-CoA + Formate  (cytosol)
   Genes: ERR2221307.contigs.RAST.CDS.2472 or ERR2221307.contigs.RAST.CDS.2473
   MetaNetX MNXR4175

8. Pyruvate-flavodoxin oxidoreductase (EC 1.2.7.-) (POR4), EC 1.2.7.1
   Acetyl-CoA + CO2 + Reduced ferredoxin ⇌ CoA + Oxidized ferredoxin + H+ + Pyruvate  (cytosol)
   Genes: ERR2221307.contigs.RAST.CDS.863
   MetaNetX MNXR84837

9. Methylglyoxal Synthase (MGSA), EC 4.2.3.3
   Dihydroxyacetone phosphate → methylglyoxal + phosphate  (cytosol)
   Genes: ERR2221307.contigs.RAST.CDS.1358
   Rhea 17940; KEGG R01016; MetaNetX MNXR101551

10. Lactoylglutathione Lyase (LGTHL), EC 4.4.1.5
   Reduced glutathione + methylglyoxal → (R)-S-lactoylglutathionate(1-)  (cytosol)
   Genes: ERR2221307.contigs.RAST.CDS.240
   Rhea 19072; KEGG R02530; MetaNetX MNXR100355

11. Hydroxyacylglutathione Hydrolase (GLYOX), EC 3.1.2.6
   H2O + (R)-S-lactoylglutathionate(1-) → Reduced glutathione + H+ + D-lactate  (cytosol)
   Genes: ERR2221307.contigs.RAST.CDS.2821
   Rhea 25248; KEGG R01736; MetaNetX MNXR100353

12. D-Lactate dehydrogenase irreversible (D_LACD), EC 1.1.2.4, 1.1.2.5
   2 Ferricytochrome c + D-lactate → 2 Ferrocytochrome C + 2 H+ + Pyruvate  (cytosol)
   Genes: ERR2221307.contigs.RAST.CDS.737
   MetaNetX MNXR68632

13. D-lactate dehydrogenase (LDH_D2), EC 1.1.2.4
   D-lactate + Ubiquinone-8 → Pyruvate + Ubiquinol-8  (cytosol)
   Genes: ERR2221307.contigs.RAST.CDS.737
   MetaNetX MNXR69308

Genes: ERR2221307.contigs.RAST.CDS.2771, ERR2221307.contigs.RAST.CDS.917, ERR2221307.contigs.RAST.CDS.1663, ERR2221307.contigs.RAST.CDS.1664, ERR2221307.contigs.RAST.CDS.737, ERR2221307.contigs.RAST.CDS.2821, ERR2221307.contigs.RAST.CDS.240, ERR2221307.contigs.RAST.CDS.290, ERR2221307.contigs.RAST.CDS.1358, ERR2221307.contigs.RAST.CDS.2472, ERR2221307.contigs.RAST.CDS.2473, ERR2221307.contigs.RAST.CDS.863